Various types of N-glycan biosynthesis in Gorilla gorilla gorilla
Subsystem of Path2Models BMID000000142517, a genome-scale metabolic model of Gorilla gorilla gorilla. It holds 16 reactions and 29 genes.
The model assigns no subsystems; reactions are grouped by the KEGG pathway of their KEGG reaction, so a group may be only a fragment of its pathway. Arrows are two-way because the pipeline did not curate directions.

- 2 UDP + MNXM9272 <-> 2 UDP-alpha-D-galactose + MNXM9279 in the intracellular. UDP-galactose:N-acetyl-beta-D-glucosaminylglycopeptide beta-1,4-galactosyltransferase (EC 2.4.1.38), encoded by B4GALT2 or B4GALT1 or B4GALT3.
- GDP-beta-L-fucose(2-) + MNXM4136 <-> GDP(2-) + MNXM9279 in the intracellular. MNXR59989_i (EC 2.4.1.68), encoded by FUT8.
- GDP(2-) + alpha-D-Mannosyl-beta-D-mannosyl-diacetylchitobiosyldiphosphodolichol <-> beta-D-Mannosyldiacetylchitobiosyldiphosphodolichol + GDP-alpha-D-mannose in the intracellular. GDPmannose:glycolipid 1,3-alpha-D-mannosyltransferase (EC 2.4.1.132), encoded by ALG2.
- GDP(2-) + beta-D-Mannosyldiacetylchitobiosyldiphosphodolichol <-> N,N'-Diacetylchitobiosyldiphosphodolichol + GDP-alpha-D-mannose in the intracellular. GDPmannose:chitobiosyldiphosphodolichol beta-D-mannosyltransferase (EC 2.4.1.142), encoded by ALG1.
- H(+) + UDP + N,N'-Diacetylchitobiosyldiphosphodolichol <-> UDP-N-acetyl-alpha-D-glucosamine(2-) + N-Acetyl-D-glucosaminyldiphosphodolichol in the intracellular. UDP-N-acetyl-D-glucosamine:N-acetyl-D-glucosaminyl diphosphodolichol N-acetyl-D-glucosaminyltransferase (EC 2.4.1.141), encoded by ALG14 or ALG13 or ALG13.
- UDP + MNXM4136 <-> UDP-N-acetyl-alpha-D-glucosamine(2-) + MNXM7900 in the intracellular. MNXR59986_i (EC 2.4.1.143), encoded by MGAT2.
- 2 H2O + MNXM9313 <-> 2 D-mannopyranose + MNXM7900 in the intracellular. R05984_c (EC 3.2.1.114), encoded by MAN2A2 or MAN2A1.
- 4 H2O + MNXM6479 <-> 4 D-mannopyranose + MNXM9328 in the intracellular. R05982_c (EC 3.2.1.113), encoded by MAN1A2 or MAN1B1 or MAN1C1 or MAN1A1.
- UDP + MNXM9313 <-> UDP-N-acetyl-alpha-D-glucosamine(2-) + MNXM9328 in the intracellular. R05983_c (EC 2.4.1.101), encoded by MGAT1.
- UDP + MNXM9270 <-> MNXM4136 + UDP-N-acetyl-alpha-D-glucosamine(2-) in the intracellular. MNXR59988_i (EC 2.4.1.145), encoded by MGAT4D or MGAT4A or MGAT4B.
- H2O + MNXM6479 <-> D-mannopyranose + MNXM7899 in the intracellular. alpha 1,2-mannosyloligosaccharide alpha-D-mannohydrolase (EC 3.2.1.113), encoded by MAN1A2 or MAN1B1 or MAN1C1 or MAN1A1.
- GDP(2-) + MNXM9296 <-> alpha-D-Mannosyl-beta-D-mannosyl-diacetylchitobiosyldiphosphodolichol + GDP-alpha-D-mannose in the intracellular. GDP-D-mannose:D-Man-alpha-(1->3)-D-Man-beta-(1->4)-D-GlcNAc-beta-(1->4)-D-GlcNAc-diphosphodolichol alpha-6-mannosyltransferase (EC 2.4.1.257), encoded by ALG2.
- Dolichyl diphosphate + MNXM9288 <-> Protein asparagine + MNXM9308 in the intracellular. R05976_c (EC 2.4.99.18), encoded by STT3A or STT3B or DDOST or DAD1 or TUSC3 or RPN2 or RPN1.
- Dolichyl phosphate + MNXM9273 <-> Dolichyl phosphate D-mannose + MNXM9265 in the intracellular. MNXR36298_i (EC 2.4.1.260), encoded by ALG12.
- Dolichyl phosphate + MNXM9262 <-> Dolichyl phosphate D-mannose + (alpha-D-Mannosyl)4-beta-D-mannosyl-diacetylchitobiosyldiphosphodolichol in the intracellular. R06258_c (EC 2.4.1.258), encoded by ALG3.
- Dolichyl phosphate D-mannose + MNXM9273 <-> (alpha-D-Mannosyl)8-beta-D-mannosyl-diacetylchitobiosyldiphosphodolichol + Dolichyl phosphate in the intracellular. R06261_c (EC 2.4.1.261), encoded by ALG9.